Pectin degradation in Zizania palustris

Class: Glycan metabolism. Proteins placed by automatic annotation (unreviewed entries).

Sub-pathway: 2-dehydro-3-deoxy-D-gluconate from pectin
Step 1 of 5: pectinesterase (EC 3.1.1.11). Genes: GUJ93_ZPchr0009g1342 (A0A8J5R1V2), GUJ93_ZPchr0458g22764 (A0A8J5R217), GUJ93_ZPchr0008g12729 (A0A8J5R5B7), GUJ93_ZPchr0458g22414 (A0A8J5R768), GUJ93_ZPchr0008g11947 (A0A8J5RC21), GUJ93_ZPchr0008g13843 (A0A8J5RF10), GUJ93_ZPchr0009g1746 (A0A8J5RJ49), GUJ93_ZPchr0002g24475 (A0A8J5RML1), GUJ93_ZPchr0008g11509 (A0A8J5RTW7), GUJ93_ZPchr0001g32151 (A0A8J5RX75), GUJ93_ZPchr0001g31023 (A0A8J5RZW6), GUJ93_ZPchr0004g39992 (A0A8J5S0Y7), GUJ93_ZPchr0003g18028 (A0A8J5S3R9), GUJ93_ZPchr0001g30274 (A0A8J5S8G9), GUJ93_ZPchr0004g39117 (A0A8J5SCV8), GUJ93_ZPchr0003g18402 (A0A8J5SW67), GUJ93_ZPchr0007g4038 (A0A8J5T4M2), GUJ93_ZPchr0007g4247 (A0A8J5T629), GUJ93_ZPchr0007g3288 (A0A8J5T896), GUJ93_ZPchr0007g5583 (A0A8J5TEW9), GUJ93_ZPchr0014g46656 (A0A8J5TH81), GUJ93_ZPchr0009g1805 (A0A8J5UXR9), GUJ93_ZPchr0001g31937 (A0A8J5V6J4), GUJ93_ZPchr0001g29275 (A0A8J5V9J3), GUJ93_ZPchr0034g18707 (A0A8J5VAU1), GUJ93_ZPchr0001g30132 (A0A8J5VC67), GUJ93_ZPchr0002g24089 (A0A8J5VGG1), GUJ93_ZPchr0005g15824 (A0A8J5VHI2), GUJ93_ZPchr0014g46667 (A0A8J5VRU8), GUJ93_ZPchr0002g25043 (A0A8J5VSG5), GUJ93_ZPchr0007g5635 (A0A8J5VYR5), GUJ93_ZPchr0010g7484 (A0A8J5W9I1), GUJ93_ZPchr0010g8925 (A0A8J5WF23), GUJ93_ZPchr0011g28865 (A0A8J5WGD9), GUJ93_ZPchr0011g27442 (A0A8J5WK12), GUJ93_ZPchr0013g33947 (A0A8J5X0N2), GUJ93_ZPchr0013g34277 (A0A8J5X7F6), GUJ93_ZPchr0010g8258 (A0A8J6BF68), GUJ93_ZPchr0013g35673 (A0A8J6BXF0), GUJ93_ZPchr0013g34907 (A0A8J6BXJ7)
  [(1->4)-alpha-D-galacturonosyl methyl ester](n) + n H2O = [(1->4)-alpha-D-galacturonosyl](n) + n methanol + n H(+) [RHEA:22380]
